Organism: Actinomyces weissii. Proteins placed by automatic annotation (unreviewed entries).

Member: phosphatidylglycerol--prolipoprotein diacylglyceryl transferase (EC 2.5.1.145). Genes: lgt (JG540_05600, A0A7T7M802)
  L-cysteinyl-[prolipoprotein] + a 1,2-diacyl-sn-glycero-3-phospho-(1'-sn-glycerol) = an S-1,2-diacyl-sn-glyceryl-L-cysteinyl-[prolipoprotein] + sn-glycerol 1-phosphate + H(+) [RHEA:56712]

Pathway: lipoprotein biosynthesis (diacylglyceryl transfer) (protein modification) in Actinomyces weissii.
